Oryzalide A biosynthesis

Organism: Citrullus lanatus
Source: Plant Reactome R-CLA-9610720; GO: diterpene phytoalexin biosynthetic process (GO:0051502)

Inferred computationally, by protein orthology, from the curated rice pathway; names of forms and residue numbers follow that pathway's proteins.

Parent pathway: Secondary metabolism

Steps in order:

(1) ent-isokaurene biosynthesis
Equation: ent-copalyl diphosphate => diphosphate + ent-isokaurene
Location: plastid stroma
Enzyme or catalyst: Cla005482, ent-isokaurene synthase activity
Where:
  ent-copalyl diphosphate = 5beta,9alpha,10alpha-labda-8(20),13-dien-15-yl diphosphate
Followed by: step 2

(2) ent-2alpha-hydroxyisokaurene biosynthesis
Equation: NADPH + O2 + ent-isokaurene => H2O + NADP+ + ent-2α-hydroxyisokaurene
Location: plastid stroma
Enzyme or catalyst: Homologues of ent-isokaurene C2-hydroxylase [plastid membrane], ent-isokaurene C2-hydroxylase activity (EC 1.14.14.76)
Where:
  ent-2α-hydroxyisokaurene = 2beta-hydroxy-ent-isokaurene
  Homologues of ent-isokaurene C2-hydroxylase = any of Cla000225, Cla010026, Cla010027, Cla010022, Cla010024, Cla010020, Cla010021, Cla000226, Cla010018, Cla010023, Cla010019, Cla000224, Cla002463

Genes (14): Cla000224, Cla000225, Cla000226, Cla002463, Cla005482, Cla010018, Cla010019, Cla010020, Cla010021, Cla010022, Cla010023, Cla010024, Cla010026, Cla010027